A KEGG organism pathway
Organism: Janthinobacterium svalbardensis (Prokaryotes > Bacteria > Betaproteobacteria > Janthinobacterium)
Genes are placed on KEGG's reference pathway by orthology. The organism may not use every step.

[Reaction sequence 1]
1) Uracil <=> 5,6-Dihydrouracil. 5,6-Dihydrouracil + NAD+ <=> Uracil + NADH + H+ (R00977, EC 1.3.1.1). Catalysed by dihydropyrimidine dehydrogenase (NAD+) subunit PreT: CNX70_06110; dihydropyrimidine dehydrogenase (NAD+) subunit PreA: CNX70_06115.
2) 5,6-Dihydrouracil <=> 3-Ureidopropionate. 5,6-Dihydrouracil + H2O <=> 3-Ureidopropionate (R02269, EC 3.5.2.2). Catalysed by dihydropyrimidinase: hydA (CNX70_06125).
3) 3-Ureidopropionate => beta-Alanine. 3-Ureidopropionate + H2O <=> beta-Alanine + CO2 + Ammonia (R00905, EC 3.5.1.6). Catalysed by beta-ureidopropionase / N-carbamoyl-L-amino-acid hydrolase: CNX70_06130, CNX70_06160.
4) New starting compound: Thymine <=> (R)-5,6-Dihydrothymine. (R)-5,6-Dihydrothymine + NAD+ <=> Thymine + NADH + H+ (R11026, EC 1.3.1.1). Catalysed by dihydropyrimidine dehydrogenase (NAD+) subunit PreT: CNX70_06110; dihydropyrimidine dehydrogenase (NAD+) subunit PreA: CNX70_06115.
5) (R)-5,6-Dihydrothymine <=> (R)-3-Ureidoisobutyrate. (R)-5,6-Dihydrothymine + H2O <=> (R)-3-Ureidoisobutyrate (R03055, EC 3.5.2.2). Catalysed by dihydropyrimidinase: hydA.
6) (R)-3-Ureidoisobutyrate => (R)-3-Amino-2-methylpropanoate. (R)-3-Ureidoisobutyrate + H2O <=> (R)-3-Amino-2-methylpropanoate + CO2 + Ammonia (R04666, EC 3.5.1.6). Catalysed by beta-ureidopropionase / N-carbamoyl-L-amino-acid hydrolase: CNX70_06130, CNX70_06160.

[Reaction sequence 2]
1) UDP => dUDP. dUDP + Thioredoxin disulfide + H2O <=> Thioredoxin + UDP (R02018, EC 1.17.4.1). Catalysed by ribonucleoside-diphosphate reductase alpha chain: CNX70_25485; ribonucleoside-diphosphate reductase beta chain: CNX70_25480.
2) dUDP <=> dUTP. ATP + dUDP <=> ADP + dUTP (R02331, EC 2.7.4.6). Catalysed by nucleoside-diphosphate kinase: CNX70_21450.
3) dUTP => dUMP. dUTP + H2O <=> dUMP + Diphosphate (R02100, EC 3.6.1.23). Catalysed by dUTP diphosphatase: CNX70_23645.
4) dUMP => dTMP. dUMP + 5,10-Methylenetetrahydrofolate <=> Dihydrofolate + dTMP (R02101, EC 2.1.1.45). Catalysed by thymidylate synthase: CNX70_17555.
5) dTMP => dTDP. ATP + dTMP <=> ADP + dTDP (R02094, EC 2.7.4.9). Catalysed by dTMP kinase: CNX70_16145.
6) dTDP <=> dTTP. ATP + dTDP <=> ADP + dTTP (R02093, EC 2.7.4.6). Catalysed by nucleoside-diphosphate kinase: CNX70_21450.

[Reaction sequence 3]
1) UMP <=> UDP. ATP + UMP <=> ADP + UDP (R00158, EC 2.7.4.22). Catalysed by uridylate kinase: CNX70_13555.
2) UDP <=> UTP. ATP + UDP <=> ADP + UTP (R00156, EC 2.7.4.6). Catalysed by nucleoside-diphosphate kinase: CNX70_21450.
3) UTP => CTP. ATP + UTP + Ammonia <=> ADP + Orthophosphate + CTP (R00571, EC 6.3.4.2). Catalysed by CTP synthase: pyrG (CNX70_22780). Alternatively: ATP + UTP + L-Glutamine + H2O <=> ADP + Orthophosphate + CTP + L-Glutamate (R00573, EC 6.3.4.2). Catalysed by CTP synthase: pyrG.
4) CTP <=> CDP. ATP + CDP <=> ADP + CTP (R00570, EC 2.7.4.6). Catalysed by nucleoside-diphosphate kinase: CNX70_21450.

[Reaction sequence 4]
1) ADP => dADP. dADP + Thioredoxin disulfide + H2O <=> Thioredoxin + ADP (R02017, EC 1.17.4.1). Catalysed by ribonucleoside-diphosphate reductase alpha chain: CNX70_25485; ribonucleoside-diphosphate reductase beta chain: CNX70_25480.
2) dADP => dATP. ATP + dADP <=> ADP + dATP (R01137, EC 2.7.4.6). Catalysed by nucleoside-diphosphate kinase: CNX70_21450.
3) New starting compound: GDP => dGDP. dGDP + Thioredoxin disulfide + H2O <=> GDP + Thioredoxin (R02019, EC 1.17.4.1). Catalysed by ribonucleoside-diphosphate reductase alpha chain: CNX70_25485; ribonucleoside-diphosphate reductase beta chain: CNX70_25480.
4) dGDP => dGTP. ATP + dGDP <=> ADP + dGTP (R01857, EC 2.7.4.6). Catalysed by nucleoside-diphosphate kinase: CNX70_21450.
5) New starting compound: CDP => dCDP. dCDP + Thioredoxin disulfide + H2O <=> Thioredoxin + CDP (R02024, EC 1.17.4.1). Catalysed by ribonucleoside-diphosphate reductase alpha chain: CNX70_25485; ribonucleoside-diphosphate reductase beta chain: CNX70_25480.
6) dCDP <=> dCTP. ATP + dCDP <=> ADP + dCTP (R02326, EC 2.7.4.6). Catalysed by nucleoside-diphosphate kinase: CNX70_21450.
7) New starting compound: UDP => dUDP. Reaction R02018 (CNX70_25485, CNX70_25480), as in step 1 of reaction sequence 2.
8) dUDP <=> dUTP. Reaction R02331 (CNX70_21450), as in step 2 of reaction sequence 2.

[Reaction sequence 5]
1) L-Glutamine => Carbamoyl phosphate. 2 ATP + L-Glutamine + HCO3- + H2O <=> 2 ADP + Orthophosphate + L-Glutamate + Carbamoyl phosphate (R00575, EC 6.3.5.5). Catalysed by carbamoyl-phosphate synthase large subunit: carB (CNX70_12445); carbamoyl-phosphate synthase small subunit: CNX70_12440.
2) Carbamoyl phosphate => N-Carbamoyl-L-aspartate. Carbamoyl phosphate + L-Aspartate <=> Orthophosphate + N-Carbamoyl-L-aspartate (R01397, EC 2.1.3.2). Catalysed by aspartate carbamoyltransferase catalytic subunit: pyrB (CNX70_25315).
3) N-Carbamoyl-L-aspartate <=> (S)-Dihydroorotate. (S)-Dihydroorotate + H2O <=> N-Carbamoyl-L-aspartate (R01993, EC 3.5.2.3). Catalysed by dihydroorotase: CNX70_25310, CNX70_27590.
4) (S)-Dihydroorotate <=> Orotate. (S)-Dihydroorotate + Quinone <=> Orotate + Hydroquinone (R01868, EC 1.3.5.2). Catalysed by dihydroorotate dehydrogenase: CNX70_23735.
5) Orotate + 5-Phospho-alpha-D-ribose 1-diphosphate <=> Orotidine 5'-phosphate. Orotidine 5'-phosphate + Diphosphate <=> Orotate + 5-Phospho-alpha-D-ribose 1-diphosphate (R01870, EC 2.4.2.10). Catalysed by orotate phosphoribosyltransferase: CNX70_04700.
6) Orotidine 5'-phosphate => UMP. Orotidine 5'-phosphate <=> UMP + CO2 (R00965, EC 4.1.1.23). Catalysed by orotidine-5'-phosphate decarboxylase: pyrF (CNX70_07275).

[Further reactions]
* Uracil => UMP. UMP + Diphosphate <=> Uracil + 5-Phospho-alpha-D-ribose 1-diphosphate (R00966, EC 2.4.2.9). Catalysed by uracil phosphoribosyltransferase: CNX70_17435; pyrimidine operon attenuation protein / uracil phosphoribosyltransferase: CNX70_25320.
* UMP => Uridine. UMP + H2O <=> Uridine + Orthophosphate (R00963, EC 3.1.3.5). Catalysed by 5'-nucleotidase: CNX70_05970, CNX70_18020; 5'/3'-nucleotidase: CNX70_21500.
* Uridine => UMP. ATP + Uridine <=> ADP + UMP (R00964, EC 2.7.1.48). Catalysed by uridine kinase: CNX70_11525.
* Uracil <=> Pseudouridine 5'-phosphate. Uracil + D-Ribose 5-phosphate <=> Pseudouridine 5'-phosphate + H2O (R01055, EC 4.2.1.70). Catalysed by pseudouridylate synthase: CNX70_06025.
* UMP => Uracil. UMP + H2O <=> Uracil + D-Ribose 5-phosphate (R12955, EC 3.2.2.10). Catalysed by pyrimidine/purine-5'-nucleotide nucleosidase: CNX70_17935.
* Uridine => UMP. UTP + Uridine <=> UDP + UMP (R00967). Catalysed by uridine kinase: CNX70_11525.
* Uridine => UMP. GTP + Uridine <=> GDP + UMP (R00968, EC 2.7.1.48). Catalysed by uridine kinase: CNX70_11525.
* Uridine => UMP. ITP + Uridine <=> IDP + UMP (R00970). Catalysed by uridine kinase: CNX70_11525.
* Uridine <=> Uracil. Uridine + Orthophosphate <=> Uracil + alpha-D-Ribose 1-phosphate (R01876, EC 2.4.2.2). Catalysed by purine/pyrimidine-nucleoside phosphorylase: CNX70_08950.
* Uridine => UMP. dGTP + Uridine <=> dGDP + UMP (R01880). Catalysed by uridine kinase: CNX70_11525.
* Uridine => UMP. dTTP + Uridine <=> dTDP + UMP (R02097). Catalysed by uridine kinase: CNX70_11525.
* Uridine => UMP. dCTP + Uridine <=> dCDP + UMP (R02327). Catalysed by uridine kinase: CNX70_11525.
* Uridine => UMP. dUTP + Uridine <=> dUDP + UMP (R02332). Catalysed by uridine kinase: CNX70_11525.
* dUMP => dUDP. ATP + dUMP <=> ADP + dUDP (R02098, EC 2.7.4.9). Catalysed by dTMP kinase: CNX70_16145.
* dUMP => Deoxyuridine. dUMP + H2O <=> Deoxyuridine + Orthophosphate (R02102, EC 3.1.3.5, 3.1.3.89). Catalysed by 5'-nucleotidase: CNX70_05970, CNX70_18020; 5'/3'-nucleotidase: CNX70_21500; 5'-nucleotidase: CNX70_19690.
* Deoxyuridine => dUMP. ATP + Deoxyuridine <=> ADP + dUMP (R02099, EC 2.7.1.21). Catalysed by thymidine kinase: CNX70_18365, CNX70_18720.
* Deoxyuridine <=> Uracil. Deoxyuridine + Orthophosphate <=> Uracil + 2-Deoxy-D-ribose 1-phosphate (R02484, EC 2.4.2.4). Catalysed by thymidine phosphorylase: deoA (CNX70_06055).
* dTMP => Thymidine. dTMP + H2O <=> Thymidine + Orthophosphate (R01569, EC 3.1.3.5, 3.1.3.89). Catalysed by 5'-nucleotidase: CNX70_05970, CNX70_18020; 5'/3'-nucleotidase: CNX70_21500; 5'-nucleotidase: CNX70_19690.
* Thymidine => dTMP. ATP + Thymidine <=> ADP + dTMP (R01567, EC 2.7.1.21). Catalysed by thymidine kinase: CNX70_18365, CNX70_18720.
* dTMP => Thymine. dTMP + H2O <=> Thymine + 2-Deoxy-D-ribose 1-phosphate (R12956, EC 3.2.2.10). Catalysed by pyrimidine/purine-5'-nucleotide nucleosidase: CNX70_17935.
* Thymidine <=> Thymine + 2-Deoxy-D-ribose 1-phosphate. Thymidine + Orthophosphate <=> Thymine + 2-Deoxy-D-ribose 1-phosphate (R01570, EC 2.4.2.2, 2.4.2.4). Catalysed by thymidine phosphorylase: deoA; purine/pyrimidine-nucleoside phosphorylase: CNX70_08950.
* dTTP => dTMP. dTTP + H2O <=> dTMP + Diphosphate (R11323, EC 3.6.1.-). Catalysed by nucleoside triphosphate pyrophosphatase: CNX70_24500.
* UTP => UMP. UTP + H2O <=> UMP + Diphosphate (R00662, EC 3.6.1.-). Catalysed by nucleoside triphosphate pyrophosphatase: CNX70_24500; UTP pyrophosphatase: CNX70_10435.
* UTP => dUTP. UTP + Formate <=> dUTP + CO2 + H2O (R11635, EC 1.1.98.6). Catalysed by ribonucleoside-triphosphate reductase (formate): CNX70_11685.
* CTP => CMP. CTP + H2O <=> CMP + Diphosphate (R00515, EC 3.6.1.-). Catalysed by nucleoside triphosphate pyrophosphatase: CNX70_24500.
* CMP => Cytosine. CMP + H2O <=> Cytosine + D-Ribose 5-phosphate (R00510, EC 3.2.2.10). Catalysed by pyrimidine/purine-5'-nucleotide nucleosidase: CNX70_17935.
* Cytosine => Uracil. Cytosine + H2O <=> Uracil + Ammonia (R00974, EC 3.5.4.1). Catalysed by cytosine/creatinine deaminase: CNX70_24240.
* Cytosine <=> Cytidine. Cytidine + Orthophosphate <=> Cytosine + alpha-D-Ribose 1-phosphate (R02296, EC 2.4.2.2). Catalysed by purine/pyrimidine-nucleoside phosphorylase: CNX70_08950.
* Cytidine => CMP. ATP + Cytidine <=> ADP + CMP (R00513, EC 2.7.1.48). Catalysed by uridine kinase: CNX70_11525.
* CMP => Cytidine. CMP + H2O <=> Cytidine + Orthophosphate (R00511, EC 3.1.3.5). Catalysed by 5'-nucleotidase: CNX70_05970, CNX70_18020; 5'/3'-nucleotidase: CNX70_21500.
* Cytidine => CMP. UTP + Cytidine <=> UDP + CMP (R00516). Catalysed by uridine kinase: CNX70_11525.
* CMP <=> CDP. ATP + CMP <=> ADP + CDP (R00512, EC 2.7.4.25). Catalysed by CMP/dCMP kinase: CNX70_08175.
* dCMP => Deoxycytidine. dCMP + H2O <=> Deoxycytidine + Orthophosphate (R01664, EC 3.1.3.5, 3.1.3.89). Catalysed by 5'-nucleotidase: CNX70_05970, CNX70_18020; 5'/3'-nucleotidase: CNX70_21500; 5'-nucleotidase: CNX70_19690.
* dCMP <=> dCDP. ATP + dCMP <=> ADP + dCDP (R01665, EC 2.7.4.25). Catalysed by CMP/dCMP kinase: CNX70_08175.
* 2'-Deoxy-5-hydroxymethylcytidine-5'-diphosphate => 2'-Deoxy-5-hydroxymethylcytidine-5'-triphosphate. 2'-Deoxy-5-hydroxymethylcytidine-5'-diphosphate + ATP <=> 2'-Deoxy-5-hydroxymethylcytidine-5'-triphosphate + ADP (R00139, EC 2.7.4.6). Catalysed by nucleoside-diphosphate kinase: CNX70_21450.
* Deoxycytidine => Deoxyuridine. Deoxycytidine + H2O <=> Deoxyuridine + Ammonia (R02485, EC 3.5.4.5). Catalysed by cytidine deaminase: CNX70_06060.
* dCTP => dUTP. dCTP + H2O <=> dUTP + Ammonia (R02325, EC 3.5.4.13). Catalysed by dCTP deaminase: CNX70_17680.
* Cytidine => CMP. GTP + Cytidine <=> GDP + CMP (R00517, EC 2.7.1.48). Catalysed by uridine kinase: CNX70_11525.
* Cytidine => CMP. dATP + Cytidine <=> dADP + CMP (R01548). Catalysed by uridine kinase: CNX70_11525.
* Cytidine => Uridine. Cytidine + H2O <=> Uridine + Ammonia (R01878, EC 3.5.4.5). Catalysed by cytidine deaminase: CNX70_06060.
* Cytidine => CMP. dGTP + Cytidine <=> dGDP + CMP (R02091). Catalysed by uridine kinase: CNX70_11525.
* Cytidine => CMP. dCTP + Cytidine <=> dCDP + CMP (R02371). Catalysed by uridine kinase: CNX70_11525.
* Cytidine => CMP. dUTP + Cytidine <=> dUDP + CMP (R02372). Catalysed by uridine kinase: CNX70_11525.
* CTP => dCTP. CTP + Formate <=> dCTP + CO2 + H2O (R11636, EC 1.1.98.6). Catalysed by ribonucleoside-triphosphate reductase (formate): CNX70_11685.
* 5-Methylcytosine => Thymine. 5-Methylcytosine + H2O <=> Thymine + Ammonia (R01411, EC 3.5.4.1). Catalysed by cytosine/creatinine deaminase: CNX70_24240.
* 2',3'-Cyclic UMP => 3'-UMP. 2',3'-Cyclic UMP + H2O <=> 3'-UMP (R03538, EC 3.1.4.16). Catalysed by 2',3'-cyclic-nucleotide 2'-phosphodiesterase / 3'-nucleotidase: CNX70_15625, CNX70_17865.
* 3'-UMP => Uridine. 3'-UMP + H2O <=> Uridine + Orthophosphate (R01877, EC 3.1.3.6). Catalysed by 2',3'-cyclic-nucleotide 2'-phosphodiesterase / 3'-nucleotidase: CNX70_15625, CNX70_17865; 5'/3'-nucleotidase: CNX70_21500.
* 2',3'-Cyclic CMP => 3'-CMP. 2',3'-Cyclic CMP + H2O <=> 3'-CMP (R03929, EC 3.1.4.16). Catalysed by 2',3'-cyclic-nucleotide 2'-phosphodiesterase / 3'-nucleotidase: CNX70_15625, CNX70_17865.
* 3'-CMP => Cytidine. 3'-CMP + H2O <=> Cytidine + Orthophosphate (R02370, EC 3.1.3.6). Catalysed by 2',3'-cyclic-nucleotide 2'-phosphodiesterase / 3'-nucleotidase: CNX70_15625, CNX70_17865; 5'/3'-nucleotidase: CNX70_21500.

The pathway described above: Pyrimidine metabolism - Janthinobacterium svalbardensis
KEGG pathway jsv00240
Class: Metabolism > Nucleotide metabolism

[Modules complete in this genome]
* Pyrimidine degradation, uracil => beta-alanine, thymine => 3-aminoisobutanoate (M00046)
* Pyrimidine ribonucleotide biosynthesis, UMP => UDP/UTP,CDP/CTP (M00052)
* Deoxyribonucleotide biosynthesis, ADP/GDP/CDP/UDP => dATP/dGTP/dCTP/dUTP (M00053)
* Pyrimidine deoxyribonucleotide biosynthesis, UDP => dTTP (M00938)
